One subsystem of EMBL GEMs Hugenholtzia roseola DSM 9546, a genome-scale metabolic model of Hugenholtzia roseola DSM 9546: 5 reactions and 2 genes.
The model file names no subsystems; reactions are grouped by the subsystem or pathway that their identifiers have in BiGG, VMH, KEGG or MetaCyc, so a group may be only a fragment of its pathway.

1. 3-hydroxyacyl-CoA dehydratase (3-hydroxyisobutyryl-CoA) (mitochondria), EC 4.2.1.17
   H2O + 2-Methylprop-2-enoyl-CoA → (S)-3-Hydroxyisobutyryl-CoA  (cytosol)

2. 2 Methylprop 2 enoyl CoA  2 Methylbut 2 enoyl CoA, EC 4.2.1.17
   H2O + Trans-2-Methylbut-2-enoyl-CoA ⇌ (S)-3-Hydroxy-2-methylbutyryl-CoA  (cytosol)

3. 3 hydroxyacyl CoA dehydrogenase  2 Methylacetoacetyl CoA, EC 1.1.1.35
   Nicotinamide adenine dinucleotide + (S)-3-Hydroxy-2-methylbutyryl-CoA ⇌ H+ + Nicotinamide adenine dinucleotide - reduced + 2-Methyl-3-acetoacetyl-CoA  (cytosol)
   Genes: WP_051203440.1

4. 2-Methylacetyl-CoA thiolase, EC 2.3.1.9
   Coenzyme A + 2-Methyl-3-acetoacetyl-CoA → Acetyl-CoA + Propanoyl-CoA  (cytosol)
   Genes: WP_027002281.1

5. 2-oxoisovalerate dehydrogenase (acylating; 3-methyl-2-oxopentanoate), EC 1.2.1.25
   (S)-3-Methyl-2-oxopentanoate + Coenzyme A + Nicotinamide adenine dinucleotide → CO2 + Nicotinamide adenine dinucleotide - reduced + 2-Methylbutanoyl-CoA  (cytosol)

Subsystem: Valine, leucine and isoleucine degradation